Hydrogen sulfide biosynthesis in Undibacter mobilis

Class: Sulfur metabolism. Proteins placed by automatic annotation (unreviewed entries).

Sub-pathway: hydrogen sulfide from sulfite (NADPH route)
Step 1 of 1: assimilatory sulfite reductase (NADPH) (EC 1.8.1.2). Genes: cysI (DXH78_06980, A0A371B9W2)
  hydrogen sulfide + 3 NADP(+) + 3 H2O = sulfite + 3 NADPH + 4 H(+) [RHEA:13801]
